MapMan bin: RNA processing > messenger ribonucleoparticle (mRNP) export > mRNP remodeling > regulatory factor (LNO1)
Species: Marchantia polymorpha
Database: MapMan bin assignment (PLAZA 5.0)
Identifier: 16.10.3.3
Parent bin: RNA processing > messenger ribonucleoparticle (mRNP) export > mRNP remodeling

Genes assigned to this bin (1):
- Mapoly0022s0121
